A KEGG organism pathway
Organism: Acinetobacter nosocomialis (Prokaryotes > Bacteria > other Gammaproteobacteria > Acinetobacter)
Projected from a reference pathway through KEGG orthologs, so not all of it need apply to this organism.

[Interactions and regulation (reference wiring, genes placed by orthology)]
  RR32_03745 [qseC] activates RR32_03740 [qseB] and RR32_07160 [kdpE] by phosphorylation.
  RR32_10530 [crp]/RR32_12410 [crp] induces expression of RR32_17280 [zur].

[Genes]
  RR32_07280: homocysteine methyltransferase [K03666]
  RR32_16700: anthranilate synthase [K01657; EC 4.1.3.27]
  RR32_05640: anthranilate synthase subunit II [K01658; EC 4.1.3.27]
  RR32_17480: N-acylhomoserine lactone synthase [K13061; EC 2.3.1.184]
  RR32_08320: phospho-2-dehydro-3-deoxyheptonate aldolase [K01626; EC 2.5.1.54]
  RR32_09720: phospho-2-dehydro-3-deoxyheptonate aldolase [K01626; EC 2.5.1.54]
  RR32_03745: histidine kinase [K07645; EC 2.7.13.3]
  RR32_03740: transcriptional regulator [K07666]
  RR32_07160: transcriptional regulator [K07667]
  RR32_17015: long-chain fatty acid--CoA ligase [K01897; EC 6.2.1.3]
  RR32_10530: cyclic nucleotide-binding protein [K10914]
  RR32_12410: transcriptional regulator [K10914]
  RR32_17280: Fur family transcriptional regulator [K09823]
  RR32_02045: GTP cyclohydrolase [K01497; EC 3.5.4.25]
  RR32_12795: hypothetical protein [K01497; EC 3.5.4.25]
  RR32_12790: hypothetical protein [K20332]
  RR32_12800: hypothetical protein [K20333]
  RR32_16945: 5-amino-6-(5-phosphoribosylamino)uracil reductase [K11752; EC 3.5.4.26, 1.1.1.193]
  RR32_08790: hypothetical protein [K09936]
  RR32_08795: membrane protein [K09936]
  RR32_16090: hypothetical protein [K09936]
  RR32_03810: adenine deaminase [K18139]
  RR32_15470: RND transporter [K18139]
  RR32_18705: multidrug transporter [K18139]
  RR32_09000: ABC transporter substrate-binding protein [K02035]
  RR32_09945: heme-binding protein [K02035]
  RR32_08995: peptide ABC transporter permease [K02033]
  RR32_09935: peptide ABC transporter permease [K02033]
  RR32_08990: peptide ABC transporter permease [K02034]
  RR32_09930: peptide ABC transporter permease [K02034]
  RR32_09925: ABC transporter ATP-binding protein [K02031]
  RR32_18140: membrane protein insertase [K03217]
  RR32_16665: preprotein translocase subunit SecE [K03073]
  RR32_16420: preprotein translocase subunit SecG [K03075]
  secY (RR32_02285): preprotein translocase subunit SecY [K03076]
  RR32_02830: preprotein translocase subunit YajC [K03210]
  secA (RR32_03075): preprotein translocase subunit SecA [K03070; EC 7.4.2.8]
  RR32_08190: cell division protein FtsY [K03110]
  RR32_15505: preprotein translocase subunit SecB [K03071]
  RR32_14230: RNA-binding protein [K03106; EC 3.6.5.4]
  RR32_07645: phospholipase C [K01114; EC 3.1.4.3]
  RR32_17830: phospholipase C [K01114; EC 3.1.4.3]

Name of this pathway: Quorum sensing - Acinetobacter nosocomialis
KEGG pathway ano02024
Class: Cellular Processes > Cellular community - prokaryotes
